Organism: Neurospora crassa OR74A. Proteins placed by automatic annotation (unreviewed entries).

Sub-pathway: GMP from XMP (L-Gln route)
Step 1 of 1: GMP synthase (glutamine-hydrolyzing) (EC 6.3.5.2). Genes: gua-3 (NCU02325, Q7S4T9)
  XMP + L-glutamine + ATP + H2O = GMP + L-glutamate + AMP + diphosphate + 2 H(+) [RHEA:11680]

Pathway: GMP biosynthesis (purine metabolism) in Neurospora crassa OR74A.
